A KEGG organism pathway
Organism: Streptococcus orisratti subsp. futianensis FT1-55
Projected from a reference pathway through KEGG orthologs, so not all of it need apply to this organism.
Only part of this genome's gene assignments is listed here.

## Reactions
UDP-alpha-D-galactose <=> UDP-glucose. UDP-glucose <=> UDP-alpha-D-galactose (R00291, EC 5.1.3.2). Catalysed by UDP-glucose 4-epimerase: galE (ACOX92_03385), galE (ACOX92_05925).
D-Tagatose 6-phosphate <=> D-Tagatose 1,6-bisphosphate. D-Tagatose 6-phosphate + ATP <=> D-Tagatose 1,6-bisphosphate + ADP (R03236, EC 2.7.1.11). Catalysed by 6-phosphofructokinase 1: pfkA (ACOX92_07345).
D-Tagatose 6-phosphate <=> D-Tagatose 1,6-bisphosphate. CTP + D-Tagatose 6-phosphate <=> CDP + D-Tagatose 1,6-bisphosphate (R03237, EC 2.7.1.11). Catalysed by 6-phosphofructokinase 1: pfkA.
D-Tagatose 6-phosphate <=> D-Tagatose 1,6-bisphosphate. UTP + D-Tagatose 6-phosphate <=> UDP + D-Tagatose 1,6-bisphosphate (R03238, EC 2.7.1.11). Catalysed by 6-phosphofructokinase 1: pfkA.
D-Tagatose 6-phosphate <=> D-Tagatose 1,6-bisphosphate. ITP + D-Tagatose 6-phosphate <=> IDP + D-Tagatose 1,6-bisphosphate (R03239, EC 2.7.1.11). Catalysed by 6-phosphofructokinase 1: pfkA.

This pathway is Galactose metabolism - Streptococcus orisratti subsp. futianensis FT1-55.
KEGG pathway sori00052
Class: Metabolism > Carbohydrate metabolism
